A KEGG organism pathway
Organism: Chryseobacterium gambrini (Prokaryotes > Bacteria > Bacteroidota > Chryseobacterium)
Projected from a reference pathway through KEGG orthologs, so not all of it need apply to this organism.
Only part of this genome's gene assignments is listed here.

Reactions:
  L-Glutamate => gamma-L-Glutamyl-L-cysteine. ATP + L-Glutamate + L-Cysteine <=> ADP + Orthophosphate + gamma-L-Glutamyl-L-cysteine (R00894, EC 6.3.2.2). Catalysed by glutamate---cysteine ligase / carboxylate-amine ligase: PFY09_03410.
  Glutathione => Cys-Gly + L-Glutamate. Glutathione + H2O <=> Cys-Gly + L-Glutamate (R00494, EC 3.4.19.13). Catalysed by gamma-glutamyltranspeptidase / glutathione hydrolase: ggt (PFY09_20625).
  Cys-Gly => Glycine + L-Cysteine. Cys-Gly + H2O <=> L-Cysteine + Glycine (R00899, EC 3.4.11.1, 3.4.11.2). Catalysed by leucyl aminopeptidase: PFY09_03390; aminopeptidase N: PFY09_06865.
  Glutathione + L-Amino acid => (5-L-Glutamyl)-L-amino acid + Cys-Gly. Glutathione + L-Amino acid <=> Cys-Gly + (5-L-Glutamyl)-L-amino acid (R01262, EC 2.3.2.2). Catalysed by gamma-glutamyltranspeptidase / glutathione hydrolase: ggt.
  R-S-Glutathione => R-S-Cysteinylglycine + L-Glutamate. R-S-Glutathione + H2O <=> R-S-Cysteinylglycine + L-Glutamate (R03916, EC 2.3.2.2). Catalysed by gamma-glutamyltranspeptidase / glutathione hydrolase: ggt.
  R-S-Cysteinylglycine => S-Substituted L-cysteine + Glycine. R-S-Cysteinylglycine + H2O <=> S-Substituted L-cysteine + Glycine (R04951, EC 3.4.11.1, 3.4.11.2). Catalysed by leucyl aminopeptidase: PFY09_03390; aminopeptidase N: PFY09_06865.
  NADP+ => NADPH. 6-Phospho-D-gluconate + NADP+ <=> D-Ribulose 5-phosphate + CO2 + NADPH + H+ (R01528, EC 1.1.1.44). Catalysed by 6-phosphogluconate dehydrogenase: gndA (PFY09_04160).
  NADP+ => NADPH. beta-D-Glucose 6-phosphate + NADP+ <=> D-Glucono-1,5-lactone 6-phosphate + NADPH + H+ (R02736, EC 1.1.1.363, 1.1.1.49). Catalysed by glucose-6-phosphate 1-dehydrogenase: zwf (PFY09_04155).

Name of this pathway: Glutathione metabolism - Chryseobacterium gambrini
KEGG pathway cgam00480
Class: Metabolism > Metabolism of other amino acids
